One subsystem of AGORA2 Escherichia hermannii NBRC 105704, a genome-scale metabolic model of Escherichia hermannii NBRC 105704, version 2.01: 15 reactions and 13 genes.

1. Cytosine Deaminase, EC 3.5.4.1
   cytosine + H2O + H+ => Ammonium + uracil  (cytosol)
   Genes: g.24323.CDS.2749
   Rhea 20608; KEGG R00974; MetaNetX MNXR96927

2. Pyrimidine-Nucleoside Phosphorylase (Uracil), EC 2.4.2.2, 2.4.2.3
   phosphate + Uridine <=> alpha-D-Ribose 1-phosphate + uracil  (cytosol)
   Genes: g.24323.CDS.3614
   Rhea 24391; KEGG R01876; MetaNetX MNXR103377

3. dCTP aminohydrolase (dUMP-forming)
   dCTP + 2 H2O => dUMP + Ammonium + Diphosphate  (cytosol)
   Genes: g.24323.CDS.703
   MetaNetX MNXR93919

4. 5-Nucleotidase (dUMP), EC 3.1.3.5, 3.1.3.89
   dUMP + H2O => Deoxyuridine + phosphate  (cytosol)
   Genes: (g.24323.CDS.3814 or g.24323.CDS.906) or g.24323.CDS.1032
   Rhea 29358; KEGG R02102; MetaNetX MNXR102028

5. Dihydropyrimidinase (5, 6-Dihydrouracil), EC 3.5.2.2
   5,6-dihydrouracil + H2O => N-carbamoyl-beta-alaninate + H+  (cytosol)
   Genes: g.24323.CDS.3675 or g.24323.CDS.3387 or g.24323.CDS.3894
   Rhea 16124; KEGG R02269; MetaNetX MNXR97432

6. Dihydropyrimidinase (Dihydrothymine), EC 3.5.2.2
   5,6-dihydrothymine + H2O => 3-Ureidoisobutyrate + H+  (cytosol)
   Genes: g.24323.CDS.3675 or g.24323.CDS.3387 or g.24323.CDS.3894
   MetaNetX MNXR97433

7. DUTP Diphosphatase, EC 3.6.1.-, 3.6.1.23, 3.6.1.9
   dUTP + H2O => dUMP + H+ + Diphosphate  (cytosol)
   Genes: g.24323.CDS.2406 or g.24323.CDS.3092
   Rhea 10251; KEGG R02100; MetaNetX MNXR97822

8. 5-Methylcytosine aminohydrolase, EC 3.5.4.1
   5-Methylcytosine + H2O + H+ => Ammonium + Thymine  (cytosol)
   Genes: g.24323.CDS.2749
   MetaNetX MNXR83288

9. Thymidine Phosphorylase, EC 2.4.2.2, 2.4.2.4
   phosphate + Thymidine <=> 2-Deoxy-D-ribose 1-phosphate + Thymine  (cytosol)
   Genes: g.24323.CDS.3217
   KEGG R01570; MetaNetX MNXR104887

10. 5-Nucleotidase (UMP), EC 3.1.3.5
   H2O + UMP => phosphate + Uridine  (cytosol)
   Genes: g.24323.CDS.3814 or g.24323.CDS.906
   Rhea 29362; KEGG R00963; MetaNetX MNXR102032

11. 5-Nucleotidase (dCMP), EC 3.1.3.5, 3.1.3.89
   dCMP + H2O => Deoxycytidine + phosphate  (cytosol)
   Genes: g.24323.CDS.906 or g.24323.CDS.3814
   Rhea 29366; KEGG R01664; MetaNetX MNXR102033

12. Deoxycytidine Deaminase, EC 3.5.4.5
   Deoxycytidine + H2O + H+ => Deoxyuridine + Ammonium  (cytosol)
   Genes: g.24323.CDS.703 or g.24323.CDS.2108
   Rhea 13436; KEGG R02485; MetaNetX MNXR97207

13. 5-Nucleotidase (CMP), EC 3.1.3.5, 3.1.3.91
   CMP + H2O => Cytidine + phosphate  (cytosol)
   Genes: g.24323.CDS.3814 or g.24323.CDS.906
   Rhea 29370; KEGG R00511; MetaNetX MNXR102034

14. Cytidine Deaminase, EC 3.5.4.5
   Cytidine + H2O + H+ => Ammonium + Uridine  (cytosol)
   Genes: g.24323.CDS.703 or g.24323.CDS.2108
   Rhea 16072; KEGG R01878; MetaNetX MNXR97039

15. 5-Nucleotidase (dTMP), EC 3.1.3.35, 3.1.3.5, 3.1.3.89
   dTMP + H2O => phosphate + Thymidine  (cytosol)
   Genes: g.24323.CDS.3814 or g.24323.CDS.906
   Rhea 11083; KEGG R01569; MetaNetX MNXR102035

Subsystem: Pyrimidine catabolism